Organism: Gomphillus americanus. Proteins placed by automatic annotation (unreviewed entries).

Sub-pathway: CTP from cytidine
Step 1 of 3: uridine/cytidine kinase (EC 2.7.1.48). Genes: GOMPHAMPRED_006961 (A0A8H3EWG8)
  cytidine + ATP = CMP + ADP + H(+) [RHEA:24674]
  uridine + ATP = UMP + ADP + H(+) [RHEA:16825]

Pathway: CTP biosynthesis via salvage pathway (pyrimidine metabolism) in Gomphillus americanus.
